Urate degradation in Esox lucius

Class: Purine metabolism. Proteins placed by automatic annotation (unreviewed entries).

Sub-pathway: (S)-allantoin from urate
Step 1 of 3: factor independent urate hydroxylase (EC 1.7.3.3). Genes: ENSELUG00000001112.3 (A0A3P9AL31)
  urate + O2 + H2O = 5-hydroxyisourate + H2O2 [RHEA:21368]
